DUMP biosynthesis in Caulobacter vibrioides OR37

Class: Pyrimidine metabolism. Proteins placed by automatic annotation (unreviewed entries).

Sub-pathway: dUMP from dCTP (dUTP route)
Step 2 of 2: dUTP diphosphatase (EC 3.6.1.23). Genes: dut (OR37_01404, R0D2H2)
  dUTP + H2O = dUMP + diphosphate + H(+) [RHEA:10248]
